# Butanoate metabolism - Micromonospora chalcea
KEGG pathway mchl00650
Organism: Micromonospora chalcea (Prokaryotes > Bacteria > Actinomycetota > Micromonospora)
Genes are placed on KEGG's reference pathway by orthology. The organism may not use every step.
Class: Metabolism > Carbohydrate metabolism

Ketone body biosynthesis, acetyl-CoA => acetoacetate/3-hydroxybutyrate/acetone (module M00088, partly present):
1. Acetyl-CoA <=> Acetoacetyl-CoA. 2 Acetyl-CoA <=> CoA + Acetoacetyl-CoA (R00238, EC 2.3.1.9). Catalysed by acetyl-CoA C-acetyltransferase: PVK74_03205, PVK74_15765, PVK74_22050, PVK74_25835.
2. Acetoacetyl-CoA + Acetyl-CoA => (S)-3-Hydroxy-3-methylglutaryl-CoA. (S)-3-Hydroxy-3-methylglutaryl-CoA + CoA <=> Acetyl-CoA + H2O + Acetoacetyl-CoA (R01978, EC 2.3.3.10). Catalysed by hydroxymethylglutaryl-CoA synthase: PVK74_09530.
3. (S)-3-Hydroxy-3-methylglutaryl-CoA => Acetoacetate + Acetyl-CoA. (S)-3-Hydroxy-3-methylglutaryl-CoA <=> Acetyl-CoA + Acetoacetate (R01360, EC 4.1.3.4). Catalysed by hydroxymethylglutaryl-CoA lyase: PVK74_21390, PVK74_30930.
4. Acetoacetate <=> (R)-3-Hydroxybutanoate. (R)-3-Hydroxybutanoate + NAD+ <=> Acetoacetate + NADH + H+ (R01361, EC 1.1.1.30). Catalysed by 3-hydroxybutyrate dehydrogenase: PVK74_02215.
5. From the product of step 3: Acetoacetate => Acetone. Reaction R01366. No gene is listed for this step.

GABA (gamma-Aminobutyrate) shunt (module M00027, partly present):
1. L-Glutamate => 4-Aminobutanoate. Reaction R00261. No gene is listed for this step.
2. 4-Aminobutanoate <=> Succinate semialdehyde. 4-Aminobutanoate + 2-Oxoglutarate <=> Succinate semialdehyde + L-Glutamate (R01648, EC 2.6.1.19). Catalysed by 4-aminobutyrate aminotransferase: PVK74_11140; 4-aminobutyrate aminotransferase / (S)-3-amino-2-methylpropionate transaminase / 5-aminovalerate transaminase: gabT (PVK74_26180).
3. Succinate semialdehyde => Succinate. Succinate semialdehyde + NAD+ + H2O <=> Succinate + NADH + H+ (R00713, EC 1.2.1.16). Catalysed by succinate-semialdehyde dehydrogenase / glutarate-semialdehyde dehydrogenase: PVK74_00725, PVK74_01690. Alternatively: Succinate semialdehyde + NADP+ + H2O <=> Succinate + NADPH + H+ (R00714, EC 1.2.1.16, 1.2.1.79). Catalysed by succinate-semialdehyde dehydrogenase / glutarate-semialdehyde dehydrogenase: PVK74_00725, PVK74_01690.

Further reactions:
Acetoacetate => Acetoacetyl-CoA. ATP + Acetoacetate + CoA <=> AMP + Diphosphate + Acetoacetyl-CoA (R01357, EC 6.2.1.16). Catalysed by acetoacetyl-CoA synthetase: PVK74_25990.
Succinate <=> Fumarate. Quinone + Succinate <=> Hydroquinone + Fumarate (R02164, EC 1.3.5.1). Catalysed by succinate dehydrogenase flavoprotein subunit: PVK74_01560, PVK74_16900; succinate dehydrogenase iron-sulfur subunit: PVK74_01555, PVK74_16905; succinate dehydrogenase cytochrome b subunit: PVK74_01565.
Pyruvate => Acetyl-CoA. Acetyl-CoA + Formate <=> CoA + Pyruvate (R00212, EC 2.3.1.54). Catalysed by formate C-acetyltransferase: pflB (PVK74_02700).
Pyruvate => (S)-2-Acetolactate. (S)-2-Acetolactate + CO2 <=> 2 Pyruvate (R00226, EC 2.2.1.6). Catalysed by acetolactate synthase I/II/III large subunit: PVK74_27695; acetolactate synthase I/III small subunit: ilvN (PVK74_27700).
Pyruvate => Acetyl-CoA. 2 Reduced ferredoxin + Acetyl-CoA + CO2 + 2 H+ <=> 2 Oxidized ferredoxin + Pyruvate + CoA (R01196, EC 1.2.7.11). Catalysed by 2-oxoglutarate/2-oxoacid ferredoxin oxidoreductase subunit alpha: PVK74_24475; 2-oxoglutarate/2-oxoacid ferredoxin oxidoreductase subunit beta: PVK74_24470.
Butanal => Butanoyl-CoA. Butanal + CoA + NAD+ <=> Butanoyl-CoA + NADH + H+ (R01172, EC 1.2.1.10). Catalysed by acetaldehyde dehydrogenase / alcohol dehydrogenase: adhE (PVK74_09930); acetaldehyde dehydrogenase: PVK74_15040.
Crotonoyl-CoA <=> (S)-3-Hydroxybutanoyl-CoA. (S)-3-Hydroxybutanoyl-CoA <=> Crotonoyl-CoA + H2O (R03026, EC 4.2.1.17). Catalysed by enoyl-CoA hydratase: PVK74_27470.
(S)-3-Hydroxybutanoyl-CoA <=> Acetoacetyl-CoA. (S)-3-Hydroxybutanoyl-CoA + NADP+ <=> Acetoacetyl-CoA + NADPH + H+ (R01976, EC 1.1.1.157). Catalysed by 3-hydroxybutyryl-CoA dehydrogenase: PVK74_15815, PVK74_15890, PVK74_22165.
Crotonoyl-CoA => Butanoyl-CoA. Butanoyl-CoA + NADP+ <=> Crotonoyl-CoA + NADPH + H+ (R09738, EC 1.3.1.86). Catalysed by crotonyl-CoA reductase: ccrA (PVK74_15775).

Compounds on the reference map, across all species:
Pyruvate; Acetyl-CoA; L-Glutamate; 2-Oxoglutarate; Succinate; Succinyl-CoA; Fumarate; Methanol; Butanoyl-CoA; Acetoacetate; Acetone; Succinate semialdehyde; Butanoic acid; Acetoacetyl-CoA; 4-Aminobutanoate; (S)-3-Hydroxy-3-methylglutaryl-CoA; (R)-Malate; Diacetyl; (R)-Acetoin; Crotonoyl-CoA; 4-Hydroxybutanoic acid; (R)-3-Hydroxybutanoate; (S)-3-Hydroxybutanoyl-CoA; Maleic acid; Butanal; (S)-Acetoin; Propan-2-ol; Vinylacetyl-CoA; Glutaconyl-1-CoA; Butanoylphosphate; 2-Hydroxyglutarate; (R,R)-Butane-2,3-diol; (S,S)-Butane-2,3-diol; 2-Hydroxyglutaryl-CoA; (R)-3-Hydroxybutanoyl-CoA; (R)-3-((R)-3-Hydroxybutanoyloxy)butanoate; (S)-2-Acetolactate; 1-Butanol; Poly-beta-hydroxybutyrate; 3-Butynoate; 3-Butyn-1-al; 3-Butyn-1-ol; 4-Hydroxybutyryl-CoA; Methyl acetate; meso-2,3-Butanediol; Propane; Butane

Related pathways:
Glycolysis / Gluconeogenesis; Citrate cycle (TCA cycle); Alanine, aspartate and glutamate metabolism; Arginine and proline metabolism; Pyruvate metabolism; Vitamin B6 metabolism; Biosynthesis of type II polyketide backbone
